Glycine cleavage in Kingella kingae NCTC10529

Genome GCF_900475905.1 (Betaproteobacteria); 2 of 5 orthologous groups present.

- GcvH, Glycine cleavage system protein H (lipoate-binding) (COG0509): DQN52_RS08245 (WP_003786658.1, 127 aa)
- Lpd, Dihydrolipoyl dehydrogenase (COG1249; EC 1.8.1.4): DQN52_RS00935 (WP_003788209.1, 469 aa), DQN52_RS03710 (WP_003785098.1, 476 aa), DQN52_RS07535 (WP_032827722.1, 597 aa)
Not found in this genome: GcvP1 (COG0403), GcvP2 (COG1003), GcvT (COG0404)
